Wybutosine-tRNA(Phe) biosynthesis in Oppiella nova

Class: tRNA modification. Proteins placed by automatic annotation (unreviewed entries).

Member: tRNA 4-demethylwyosine synthase (AdoMet-dependent) (EC 4.1.3.44). Genes: ONB1V03_LOCUS4417 (A0A7R9LP07)
  N(1)-methylguanosine(37) in tRNA(Phe) + pyruvate + S-adenosyl-L-methionine = 4-demethylwyosine(37) in tRNA(Phe) + 5'-deoxyadenosine + L-methionine + CO2 + H2O [RHEA:36347]
Member: tRNA(Phe) 7-[(3-amino-3-carboxypropyl)-4-demethylwyosine(37)-N(4)]-methyltransferase (EC 2.1.1.282). Genes: ONB1V03_LOCUS12588 (A0A7R9M968), ONB1V03_LOCUS15780 (A0A7R9MFC3)
  4-demethyl-7-[(3S)-3-amino-3-carboxypropyl]wyosine(37) in tRNA(Phe) + S-adenosyl-L-methionine = 7-[(3S)-3-amino-3-carboxypropyl]wyosine(37) in tRNA(Phe) + S-adenosyl-L-homocysteine + H(+) [RHEA:36635]
Other members. Genes: ONB1V03_LOCUS13713 (A0A7R9QU94)
